Propanoyl-CoA degradation in Breznakibacter xylanolyticus

Class: Metabolic intermediate metabolism. Proteins placed by automatic annotation (unreviewed entries).

Sub-pathway: succinyl-CoA from propanoyl-CoA
Step 3 of 3: methylmalonyl-CoA mutase (EC 5.4.99.2). Genes: LX69_00925 (A0A2W7NGB0)
  (R)-methylmalonyl-CoA = succinyl-CoA [RHEA:22888]
